# Vesicle trafficking > post-Golgi trafficking > target membrane fusion > regulation > regulatory protein (alpha-SNAP/SEC17)

Organism: Aegilops tauschii
Source: MapMan bin assignment (PLAZA 5.0)

Genes assigned to this bin (1):
- AET7Gv20703900

Identifier: 22.3.5.2.5
Parent bin: Vesicle trafficking > post-Golgi trafficking > target membrane fusion > regulation
